# Cofilin-actin-CAP1 complex

Organism: Drosophila melanogaster

## Subunits
Actin-5C (Act5C, UniProt Q9W460). Actins are highly conserved proteins that are involved in various types of cell motility and are ubiquitously expressed in all eukaryotic cells.
Adenylyl cyclase-associated protein (capt, UniProt Q9XZ60)
Cofilin/actin-depolymerizing factor homolog (tsr, UniProt Q9W1C4). Exhibits F-actin depolymerizing activity and regulates actin cytoskeleton dynamics (PubMed:21205790). Required for cytokinesis in both mitotic and meiotic cells and for aster migration and separation (PubMed:8522587). Promotes cell motility during ovary development and oogenesis (PubMed:11175754). During larval development, required for the cell rearrangement needed for formation of terminal filaments which are stacks of somatic cells that are important for the initiation of ovarioles (PubMed:11175754). Also required for border cell migration during oogenesis (PubMed:11175754). During border cell migration, required for actin turnover and lamellipodial protrusion (PubMed:21205790). Required for the establishment of planar cell polarity (PCP) where cells adopt a uniform orientation within the plane of an epithelium (PubMed:16571634). During establishment of PCP, required for the redistribution of the PCP core proteins fz and stan/fmi to the proximodistal cell boundary (PubMed:16571634). During pupal development, required for elongation of the retinal cell body and for rhabdomere morphogenesis (PubMed:18423434). Required for mushroom body neuroblast proliferation and axon growth (PubMed:15572110). Plays a role in the positive regulation of protein secretion (PubMed:20026655). Plays a role in the regulation of nuclear localization of actin (PubMed:22323606). Required for the maintenance of epithelial integrity by controlling cell junctions and is also necessary for cell survival and tissue growth through regulation of JNK and yki signaling (PubMed:27041568).

## Regulation
LIM domain kinase 1 activates (+) Cofilin-actin-CAP1 complex